# Fatty acid biosynthesis - Pseudomonas wayambapalatensis
KEGG pathway pwy00061
Organism: Pseudomonas wayambapalatensis (Prokaryotes > Bacteria > other Gammaproteobacteria > Pseudomonas)
Derived from the reference map by orthology, which does not show that the pathway is active here.
Class: Metabolism > Lipid metabolism

Fatty acid biosynthesis, elongation (module M00083, complete in this genome)
1) Acetyl-[acyl-carrier protein] + Malonyl-[acyl-carrier protein] => Acetoacetyl-[acp]. Acetyl-[acyl-carrier protein] + Malonyl-[acyl-carrier protein] <=> Acetoacetyl-[acp] + CO2 + Acyl-carrier protein (R04355, EC 2.3.1.179, 2.3.1.41). Catalysed by 3-oxoacyl-[acyl-carrier-protein] synthase I: fabB (HU734_009405); 3-oxoacyl-[acyl-carrier-protein] synthase II: fabF (HU734_018205).
2) Acetoacetyl-[acp] <=> (3R)-3-Hydroxybutanoyl-[acyl-carrier protein]. (3R)-3-Hydroxybutanoyl-[acyl-carrier protein] + NADP+ <=> Acetoacetyl-[acp] + NADPH + H+ (R04533, EC 1.1.1.100). Catalysed by 3-oxoacyl-[acyl-carrier protein] reductase: HU734_004115, HU734_008065, fabG (HU734_018215), HU734_018990.
3) (3R)-3-Hydroxybutanoyl-[acyl-carrier protein] <=> But-2-enoyl-[acyl-carrier protein]. (3R)-3-Hydroxybutanoyl-[acyl-carrier protein] <=> But-2-enoyl-[acyl-carrier protein] + H2O (R04428, EC 4.2.1.59). Catalysed by 3-hydroxyacyl-[acyl-carrier protein] dehydratase / trans-2-decenoyl-[acyl-carrier protein] isomerase: fabA (HU734_009410); 3-hydroxyacyl-[acyl-carrier-protein] dehydratase: fabZ (HU734_006465).
4) But-2-enoyl-[acyl-carrier protein] <=> Butyryl-[acp]. Butyryl-[acp] + NAD+ <=> But-2-enoyl-[acyl-carrier protein] + NADH + H+ (R04429, EC 1.3.1.9). Catalysed by enoyl-[acyl-carrier protein] reductase / trans-2-enoyl-CoA reductase (NAD+): HU734_021385.
5) Butyryl-[acp] + Malonyl-[acyl-carrier protein] => 3-Oxohexanoyl-[acp]. Butyryl-[acp] + Malonyl-[acyl-carrier protein] <=> 3-Oxohexanoyl-[acp] + CO2 + Acyl-carrier protein (R04952, EC 2.3.1.179, 2.3.1.41). Catalysed by 3-oxoacyl-[acyl-carrier-protein] synthase I: fabB; 3-oxoacyl-[acyl-carrier-protein] synthase II: fabF.
6) 3-Oxohexanoyl-[acp] <=> (3R)-3-Hydroxyhexanoyl-[acyl-carrier protein]. (3R)-3-Hydroxyhexanoyl-[acyl-carrier protein] + NADP+ <=> 3-Oxohexanoyl-[acp] + NADPH + H+ (R04953, EC 1.1.1.100). Catalysed by 3-oxoacyl-[acyl-carrier protein] reductase: HU734_004115, HU734_008065, fabG, HU734_018990.
7) (3R)-3-Hydroxyhexanoyl-[acyl-carrier protein] <=> trans-Hex-2-enoyl-[acp]. (3R)-3-Hydroxyhexanoyl-[acyl-carrier protein] <=> trans-Hex-2-enoyl-[acp] + H2O (R04954, EC 4.2.1.59). Catalysed by 3-hydroxyacyl-[acyl-carrier protein] dehydratase / trans-2-decenoyl-[acyl-carrier protein] isomerase: fabA; 3-hydroxyacyl-[acyl-carrier-protein] dehydratase: fabZ.
8) trans-Hex-2-enoyl-[acp] <=> Hexanoyl-[acp]. Hexanoyl-[acp] + NAD+ <=> trans-Hex-2-enoyl-[acp] + NADH + H+ (R04955, EC 1.3.1.9). Catalysed by enoyl-[acyl-carrier protein] reductase / trans-2-enoyl-CoA reductase (NAD+): HU734_021385.
9) Hexanoyl-[acp] + Malonyl-[acyl-carrier protein] => 3-Oxooctanoyl-[acp]. Hexanoyl-[acp] + Malonyl-[acyl-carrier protein] <=> 3-Oxooctanoyl-[acp] + CO2 + Acyl-carrier protein (R04957, EC 2.3.1.179, 2.3.1.41). Catalysed by 3-oxoacyl-[acyl-carrier-protein] synthase I: fabB; 3-oxoacyl-[acyl-carrier-protein] synthase II: fabF.
10) 3-Oxooctanoyl-[acp] <=> (3R)-3-Hydroxyoctanoyl-[acyl-carrier protein]. (3R)-3-Hydroxyoctanoyl-[acyl-carrier protein] + NADP+ <=> 3-Oxooctanoyl-[acp] + NADPH + H+ (R04536, EC 1.1.1.100). Catalysed by 3-oxoacyl-[acyl-carrier protein] reductase: HU734_004115, HU734_008065, fabG, HU734_018990.
11) (3R)-3-Hydroxyoctanoyl-[acyl-carrier protein] <=> trans-Oct-2-enoyl-[acp]. (3R)-3-Hydroxyoctanoyl-[acyl-carrier protein] <=> trans-Oct-2-enoyl-[acp] + H2O (R04537, EC 4.2.1.59). Catalysed by 3-hydroxyacyl-[acyl-carrier protein] dehydratase / trans-2-decenoyl-[acyl-carrier protein] isomerase: fabA; 3-hydroxyacyl-[acyl-carrier-protein] dehydratase: fabZ.
12) trans-Oct-2-enoyl-[acp] <=> Octanoyl-[acp]. Octanoyl-[acp] + NAD+ <=> trans-Oct-2-enoyl-[acp] + NADH + H+ (R04958, EC 1.3.1.9). Catalysed by enoyl-[acyl-carrier protein] reductase / trans-2-enoyl-CoA reductase (NAD+): HU734_021385.
13) Octanoyl-[acp] + Malonyl-[acyl-carrier protein] => 3-Oxodecanoyl-[acp]. Octanoyl-[acp] + Malonyl-[acyl-carrier protein] <=> 3-Oxodecanoyl-[acp] + CO2 + Acyl-carrier protein (R04960, EC 2.3.1.179, 2.3.1.41). Catalysed by 3-oxoacyl-[acyl-carrier-protein] synthase I: fabB; 3-oxoacyl-[acyl-carrier-protein] synthase II: fabF.
14) 3-Oxodecanoyl-[acp] <=> (3R)-3-Hydroxydecanoyl-[acyl-carrier protein]. (3R)-3-Hydroxydecanoyl-[acyl-carrier protein] + NADP+ <=> 3-Oxodecanoyl-[acp] + NADPH (R04534, EC 1.1.1.100). Catalysed by 3-oxoacyl-[acyl-carrier protein] reductase: HU734_004115, HU734_008065, fabG, HU734_018990.
15) (3R)-3-Hydroxydecanoyl-[acyl-carrier protein] <=> trans-Dec-2-enoyl-[acp]. (3R)-3-Hydroxydecanoyl-[acyl-carrier protein] <=> trans-Dec-2-enoyl-[acp] + H2O (R04535, EC 4.2.1.59). Catalysed by 3-hydroxyacyl-[acyl-carrier protein] dehydratase / trans-2-decenoyl-[acyl-carrier protein] isomerase: fabA; 3-hydroxyacyl-[acyl-carrier-protein] dehydratase: fabZ.
16) trans-Dec-2-enoyl-[acp] <=> Decanoyl-[acp]. Decanoyl-[acp] + NAD+ <=> trans-Dec-2-enoyl-[acp] + NADH + H+ (R04961, EC 1.3.1.9). Catalysed by enoyl-[acyl-carrier protein] reductase / trans-2-enoyl-CoA reductase (NAD+): HU734_021385.
17) Decanoyl-[acp] + Malonyl-[acyl-carrier protein] => 3-Oxododecanoyl-[acp]. Decanoyl-[acp] + Malonyl-[acyl-carrier protein] <=> 3-Oxododecanoyl-[acp] + CO2 + Acyl-carrier protein (R04963, EC 2.3.1.179, 2.3.1.41). Catalysed by 3-oxoacyl-[acyl-carrier-protein] synthase I: fabB; 3-oxoacyl-[acyl-carrier-protein] synthase II: fabF.
18) 3-Oxododecanoyl-[acp] <=> (3R)-3-Hydroxydodecanoyl-[acyl-carrier protein]. (3R)-3-Hydroxydodecanoyl-[acyl-carrier protein] + NADP+ <=> 3-Oxododecanoyl-[acp] + NADPH + H+ (R04964, EC 1.1.1.100). Catalysed by 3-oxoacyl-[acyl-carrier protein] reductase: HU734_004115, HU734_008065, fabG, HU734_018990.
19) (3R)-3-Hydroxydodecanoyl-[acyl-carrier protein] <=> trans-Dodec-2-enoyl-[acp]. (3R)-3-Hydroxydodecanoyl-[acyl-carrier protein] <=> trans-Dodec-2-enoyl-[acp] + H2O (R04965, EC 4.2.1.59). Catalysed by 3-hydroxyacyl-[acyl-carrier protein] dehydratase / trans-2-decenoyl-[acyl-carrier protein] isomerase: fabA; 3-hydroxyacyl-[acyl-carrier-protein] dehydratase: fabZ.
20) trans-Dodec-2-enoyl-[acp] <=> Dodecanoyl-[acyl-carrier protein]. Dodecanoyl-[acyl-carrier protein] + NAD+ <=> trans-Dodec-2-enoyl-[acp] + NADH + H+ (R04724, EC 1.3.1.9). Catalysed by enoyl-[acyl-carrier protein] reductase / trans-2-enoyl-CoA reductase (NAD+): HU734_021385.
21) Dodecanoyl-[acyl-carrier protein] + Malonyl-[acyl-carrier protein] => 3-Oxotetradecanoyl-[acp]. Dodecanoyl-[acyl-carrier protein] + Malonyl-[acyl-carrier protein] <=> 3-Oxotetradecanoyl-[acp] + CO2 + Acyl-carrier protein (R04726, EC 2.3.1.179, 2.3.1.41). Catalysed by 3-oxoacyl-[acyl-carrier-protein] synthase I: fabB; 3-oxoacyl-[acyl-carrier-protein] synthase II: fabF.
22) 3-Oxotetradecanoyl-[acp] <=> (3R)-3-Hydroxytetradecanoyl-[acyl-carrier protein]. (3R)-3-Hydroxytetradecanoyl-[acyl-carrier protein] + NADP+ <=> 3-Oxotetradecanoyl-[acp] + NADPH + H+ (R04566, EC 1.1.1.100). Catalysed by 3-oxoacyl-[acyl-carrier protein] reductase: HU734_004115, HU734_008065, fabG, HU734_018990.
23) (3R)-3-Hydroxytetradecanoyl-[acyl-carrier protein] <=> trans-Tetradec-2-enoyl-[acp]. (3R)-3-Hydroxytetradecanoyl-[acyl-carrier protein] <=> trans-Tetradec-2-enoyl-[acp] + H2O (R04568, EC 4.2.1.59). Catalysed by 3-hydroxyacyl-[acyl-carrier protein] dehydratase / trans-2-decenoyl-[acyl-carrier protein] isomerase: fabA; 3-hydroxyacyl-[acyl-carrier-protein] dehydratase: fabZ.
24) trans-Tetradec-2-enoyl-[acp] <=> Tetradecanoyl-[acp]. Tetradecanoyl-[acp] + NAD+ <=> trans-Tetradec-2-enoyl-[acp] + NADH + H+ (R04966, EC 1.3.1.9). Catalysed by enoyl-[acyl-carrier protein] reductase / trans-2-enoyl-CoA reductase (NAD+): HU734_021385.
25) Tetradecanoyl-[acp] + Malonyl-[acyl-carrier protein] => 3-Oxohexadecanoyl-[acp]. Tetradecanoyl-[acp] + Malonyl-[acyl-carrier protein] <=> 3-Oxohexadecanoyl-[acp] + CO2 + Acyl-carrier protein (R04968, EC 2.3.1.179, 2.3.1.41). Catalysed by 3-oxoacyl-[acyl-carrier-protein] synthase I: fabB; 3-oxoacyl-[acyl-carrier-protein] synthase II: fabF.
26) 3-Oxohexadecanoyl-[acp] <=> (3R)-3-Hydroxypalmitoyl-[acyl-carrier protein]. (3R)-3-Hydroxypalmitoyl-[acyl-carrier protein] + NADP+ <=> 3-Oxohexadecanoyl-[acp] + NADPH + H+ (R04543, EC 1.1.1.100). Catalysed by 3-oxoacyl-[acyl-carrier protein] reductase: HU734_004115, HU734_008065, fabG, HU734_018990.
27) (3R)-3-Hydroxypalmitoyl-[acyl-carrier protein] <=> trans-Hexadec-2-enoyl-[acp]. (3R)-3-Hydroxypalmitoyl-[acyl-carrier protein] <=> trans-Hexadec-2-enoyl-[acp] + H2O (R04544, EC 4.2.1.59). Catalysed by 3-hydroxyacyl-[acyl-carrier protein] dehydratase / trans-2-decenoyl-[acyl-carrier protein] isomerase: fabA; 3-hydroxyacyl-[acyl-carrier-protein] dehydratase: fabZ.
28) trans-Hexadec-2-enoyl-[acp] <=> Hexadecanoyl-[acp]. Hexadecanoyl-[acp] + NAD+ <=> trans-Hexadec-2-enoyl-[acp] + NADH + H+ (R04969, EC 1.3.1.9). Catalysed by enoyl-[acyl-carrier protein] reductase / trans-2-enoyl-CoA reductase (NAD+): HU734_021385.

Fatty acid biosynthesis, initiation (module M00082, complete in this genome)
1) Acetyl-CoA <=> Malonyl-CoA. ATP + Acetyl-CoA + HCO3- <=> ADP + Orthophosphate + Malonyl-CoA (R00742, EC 6.4.1.2). Catalysed by acetyl-CoA carboxylase, biotin carboxylase subunit: accC (HU734_003935); acetyl-CoA carboxylase carboxyl transferase subunit alpha: accA (HU734_006490); acetyl-CoA carboxylase carboxyl transferase subunit beta: accD (HU734_018015); acetyl-CoA carboxylase biotin carboxyl carrier protein: accB (HU734_003940).
2) Malonyl-CoA => Malonyl-[acyl-carrier protein]. Malonyl-CoA + Acyl-carrier protein <=> CoA + Malonyl-[acyl-carrier protein] (R01626, EC 2.3.1.39). Catalysed by [acyl-carrier-protein] S-malonyltransferase: fabD (HU734_018220).
3) From the substrate of step 1: Acetyl-CoA => Acetyl-[acyl-carrier protein]. Reaction R01624. No gene is listed for this step.
4) Acetyl-[acyl-carrier protein] + Malonyl-[acyl-carrier protein] => Acetoacetyl-[acp]. Reaction R04355 (fabB, fabF), as in step 1 of module M00083.
- Alternative to steps 3-4: Acetyl-CoA + Malonyl-[acyl-carrier protein] => Acetoacetyl-[acp]. Acetyl-CoA + Malonyl-[acyl-carrier protein] <=> Acetoacetyl-[acp] + CoA + CO2 (R10707, EC 2.3.1.180). Catalysed by 3-oxoacyl-[acyl-carrier-protein] synthase III: HU734_008485.

Further reactions
- Hexadecanoic acid => Palmitoyl-CoA. ATP + Hexadecanoic acid + CoA <=> AMP + Palmitoyl-CoA + Diphosphate (R01280, EC 6.2.1.3). Catalysed by long-chain-fatty-acid---CoA ligase: fadD1 (HU734_018705), fadD2 (HU734_018710), HU734_012395.
- Acyl-[acyl-carrier protein] + Malonyl-[acyl-carrier protein] => 3-Oxoacyl-[acyl-carrier protein]. Acyl-[acyl-carrier protein] + Malonyl-[acyl-carrier protein] <=> 3-Oxoacyl-[acyl-carrier protein] + CO2 + Acyl-carrier protein (R02768, EC 2.3.1.179, 2.3.1.41). Catalysed by 3-oxoacyl-[acyl-carrier-protein] synthase I: fabB; 3-oxoacyl-[acyl-carrier-protein] synthase II: fabF.
- 3-Oxoacyl-[acyl-carrier protein] <=> (3R)-3-Hydroxyacyl-[acyl-carrier protein]. (3R)-3-Hydroxyacyl-[acyl-carrier protein] + NADP+ <=> 3-Oxoacyl-[acyl-carrier protein] + NADPH + H+ (R02767, EC 1.1.1.100). Catalysed by 3-oxoacyl-[acyl-carrier protein] reductase: HU734_004115, HU734_008065, fabG, HU734_018990.
- (3R)-3-Hydroxyacyl-[acyl-carrier protein] <=> trans-2,3-Dehydroacyl-[acyl-carrier protein]. (3R)-3-Hydroxyacyl-[acyl-carrier protein] <=> trans-2,3-Dehydroacyl-[acyl-carrier protein] + H2O (R10208, EC 4.2.1.59). Catalysed by 3-hydroxyacyl-[acyl-carrier protein] dehydratase / trans-2-decenoyl-[acyl-carrier protein] isomerase: fabA; 3-hydroxyacyl-[acyl-carrier-protein] dehydratase: fabZ.
- trans-2,3-Dehydroacyl-[acyl-carrier protein] <=> Acyl-[acyl-carrier protein]. Acyl-[acyl-carrier protein] + NAD+ <=> trans-2,3-Dehydroacyl-[acyl-carrier protein] + NADH + H+ (R01403, EC 1.3.1.9). Catalysed by enoyl-[acyl-carrier protein] reductase / trans-2-enoyl-CoA reductase (NAD+): HU734_021385.
- Hexadecanoyl-[acp] + Malonyl-[acyl-carrier protein] => 3-Oxostearoyl-[acp]. Hexadecanoyl-[acp] + Malonyl-[acyl-carrier protein] <=> 3-Oxostearoyl-[acp] + Acyl-carrier protein + CO2 (R07762, EC 2.3.1.179, 2.3.1.41). Catalysed by 3-oxoacyl-[acyl-carrier-protein] synthase I: fabB; 3-oxoacyl-[acyl-carrier-protein] synthase II: fabF.
- 3-Oxostearoyl-[acp] <=> (3R)-3-Hydroxyoctadecanoyl-[acyl-carrier protein]. 3-Oxostearoyl-[acp] + NADPH + H+ <=> (3R)-3-Hydroxyoctadecanoyl-[acyl-carrier protein] + NADP+ (R07763, EC 1.1.1.100). Catalysed by 3-oxoacyl-[acyl-carrier protein] reductase: HU734_004115, HU734_008065, fabG, HU734_018990.
- (3R)-3-Hydroxyoctadecanoyl-[acyl-carrier protein] <=> (2E)-Octadecenoyl-[acp]. (3R)-3-Hydroxyoctadecanoyl-[acyl-carrier protein] <=> (2E)-Octadecenoyl-[acp] + H2O (R07764, EC 2.3.1.-, 4.2.1.-). Catalysed by 3-hydroxyacyl-[acyl-carrier-protein] dehydratase: fabZ.
- trans-Dec-2-enoyl-[acp] <=> cis-Dec-3-enoyl-[acp] (R07639, EC 5.3.3.14). Catalysed by 3-hydroxyacyl-[acyl-carrier protein] dehydratase / trans-2-decenoyl-[acyl-carrier protein] isomerase: fabA.
- Long-chain fatty acid => Long-chain acyl-CoA. ATP + Long-chain fatty acid + CoA <=> AMP + Diphosphate + Long-chain acyl-CoA (R00390, EC 6.2.1.3). Catalysed by long-chain-fatty-acid---CoA ligase: fadD1, fadD2, HU734_012395.

Other genes on the map
- acpP (HU734_018210): acyl carrier protein [K02078]

Modules complete in this genome
- beta-Oxidation, acyl-CoA synthesis (M00086)
- Fatty acid biosynthesis, initiation (M00082)
- Fatty acid biosynthesis, elongation (M00083)
